ecModel (Yeast-Species-GEMs, ec_Saccharomyces_eubayanus_GEM): Reactions with no subsystem (part 14 of 20)
Organism: Saccharomyces eubayanus
3516 reactions and 650 genes.

- inositol phosphomannosylinositol phosphoceramide B (C24) [Golgi] → 1.31453 inositol phosphomannosylinositol phosphoceramide backbone [Golgi] + 0.284483 C18:0 chain [cytoplasm] + 0.368644 C24:0 chain [cytoplasm]. inositol phosphomannosylinositol phosphoceramide B (C24) [Golgi] SLIME rxn, no gene assigned. NOTES: pseudo-reaction part of the SLIMEr formalism (PR #112); units in mg/gDWh
- inositol phosphomannosylinositol phosphoceramide B (C24) [Golgi] → inositol phosphomannosylinositol phosphoceramide B (C24) [endoplasmic reticulum]. M(IP)2C transport, no gene assigned.
- inositol phosphomannosylinositol phosphoceramide B (C24) [endoplasmic reticulum] → inositol phosphomannosylinositol phosphoceramide B (C24) [Golgi]. M(IP)2C transport (reversible), no gene assigned.
- mannosylinositol phosphorylceramide B (C24) [Golgi] + 1-phosphatidyl-1D-myo-inositol (1-16:1, 2-16:1) [Golgi membrane] → inositol phosphomannosylinositol phosphoceramide B (C24) [Golgi] + diglyceride (1-16:1, 2-16:1) [Golgi membrane]. inositolphosphotransferase (PI (1-16:1, 2-16:1) MIPC-B (C24)) (EC 2.-.-.-), encoded by A0A0L8RN89_SACEU.
- mannosylinositol phosphorylceramide B (C24) [Golgi] + 1-phosphatidyl-1D-myo-inositol (1-18:0, 2-16:1) [Golgi membrane] → inositol phosphomannosylinositol phosphoceramide B (C24) [Golgi] + diglyceride (1-18:0, 2-16:1) [Golgi membrane]. inositolphosphotransferase (PI (1-18:0, 2-16:1) MIPC-B (C24)) (EC 2.-.-.-), encoded by A0A0L8RN89_SACEU.
- mannosylinositol phosphorylceramide B (C24) [Golgi] + 1-phosphatidyl-1D-myo-inositol (1-18:1, 2-16:1) [Golgi membrane] → inositol phosphomannosylinositol phosphoceramide B (C24) [Golgi] + diglyceride (1-18:1, 2-16:1) [Golgi membrane]. inositolphosphotransferase (PI (1-18:1, 2-16:1) MIPC-B (C24)) (EC 2.-.-.-), encoded by A0A0L8RN89_SACEU.
- mannosylinositol phosphorylceramide B (C24) [Golgi] + 1-phosphatidyl-1D-myo-inositol (1-16:0, 2-18:1) [Golgi membrane] → inositol phosphomannosylinositol phosphoceramide B (C24) [Golgi] + diglyceride (1-16:0, 2-18:1) [Golgi membrane]. inositolphosphotransferase (PI (1-16:0, 2-18:1) MIPC-B (C24)) (EC 2.-.-.-), encoded by A0A0L8RN89_SACEU.
- mannosylinositol phosphorylceramide B (C24) [Golgi] + 1-phosphatidyl-1D-myo-inositol (1-16:1, 2-18:1) [Golgi membrane] → inositol phosphomannosylinositol phosphoceramide B (C24) [Golgi] + diglyceride (1-16:1, 2-18:1) [Golgi membrane]. inositolphosphotransferase (PI (1-16:1, 2-18:1) MIPC-B (C24)) (EC 2.-.-.-), encoded by A0A0L8RN89_SACEU.
- mannosylinositol phosphorylceramide B (C24) [Golgi] + 1-phosphatidyl-1D-myo-inositol (1-18:0, 2-18:1) [Golgi membrane] → inositol phosphomannosylinositol phosphoceramide B (C24) [Golgi] + diglyceride (1-18:0, 2-18:1) [Golgi membrane]. inositolphosphotransferase (PI (1-18:0, 2-18:1) MIPC-B (C24)) (EC 2.-.-.-), encoded by A0A0L8RN89_SACEU.
- mannosylinositol phosphorylceramide B (C24) [Golgi] + 1-phosphatidyl-1D-myo-inositol (1-18:1, 2-18:1) [Golgi membrane] → inositol phosphomannosylinositol phosphoceramide B (C24) [Golgi] + diglyceride (1-18:1, 2-18:1) [Golgi membrane]. inositolphosphotransferase (PI (1-18:1, 2-18:1) MIPC-B (C24)) (EC 2.-.-.-), encoded by A0A0L8RN89_SACEU.
- mannosylinositol phosphorylceramide B (C26) [Golgi] + 1-phosphatidyl-1D-myo-inositol (1-16:0, 2-16:1) [Golgi membrane] → inositol phosphomannosylinositol phosphoceramide B (C26) [Golgi] + diglyceride (1-16:0, 2-16:1) [Golgi membrane]. inositolphosphotransferase (PI (1-16:0, 2-16:1) MIPC-B (C26)) (EC 2.-.-.-), encoded by A0A0L8RN89_SACEU.
- inositol phosphomannosylinositol phosphoceramide B (C26) [Golgi] → 1.34258 inositol phosphomannosylinositol phosphoceramide backbone [Golgi] + 0.284483 C18:0 chain [cytoplasm] + 0.396698 C26:0 chain [cytoplasm]. inositol phosphomannosylinositol phosphoceramide B (C26) [Golgi] SLIME rxn, no gene assigned. NOTES: pseudo-reaction part of the SLIMEr formalism (PR #112); units in mg/gDWh
- inositol phosphomannosylinositol phosphoceramide B (C26) [Golgi] → inositol phosphomannosylinositol phosphoceramide B (C26) [endoplasmic reticulum]. M(IP)2C transport, no gene assigned.
- inositol phosphomannosylinositol phosphoceramide B (C26) [endoplasmic reticulum] → inositol phosphomannosylinositol phosphoceramide B (C26) [Golgi]. M(IP)2C transport (reversible), no gene assigned.
- mannosylinositol phosphorylceramide B (C26) [Golgi] + 1-phosphatidyl-1D-myo-inositol (1-16:1, 2-16:1) [Golgi membrane] → inositol phosphomannosylinositol phosphoceramide B (C26) [Golgi] + diglyceride (1-16:1, 2-16:1) [Golgi membrane]. inositolphosphotransferase (PI (1-16:1, 2-16:1) MIPC-B (C26)) (EC 2.-.-.-), encoded by A0A0L8RN89_SACEU.
- mannosylinositol phosphorylceramide B (C26) [Golgi] + 1-phosphatidyl-1D-myo-inositol (1-18:0, 2-16:1) [Golgi membrane] → inositol phosphomannosylinositol phosphoceramide B (C26) [Golgi] + diglyceride (1-18:0, 2-16:1) [Golgi membrane]. inositolphosphotransferase (PI (1-18:0, 2-16:1) MIPC-B (C26)) (EC 2.-.-.-), encoded by A0A0L8RN89_SACEU.
- mannosylinositol phosphorylceramide B (C26) [Golgi] + 1-phosphatidyl-1D-myo-inositol (1-18:1, 2-16:1) [Golgi membrane] → inositol phosphomannosylinositol phosphoceramide B (C26) [Golgi] + diglyceride (1-18:1, 2-16:1) [Golgi membrane]. inositolphosphotransferase (PI (1-18:1, 2-16:1) MIPC-B (C26)) (EC 2.-.-.-), encoded by A0A0L8RN89_SACEU.
- mannosylinositol phosphorylceramide B (C26) [Golgi] + 1-phosphatidyl-1D-myo-inositol (1-16:0, 2-18:1) [Golgi membrane] → inositol phosphomannosylinositol phosphoceramide B (C26) [Golgi] + diglyceride (1-16:0, 2-18:1) [Golgi membrane]. inositolphosphotransferase (PI (1-16:0, 2-18:1) MIPC-B (C26)) (EC 2.-.-.-), encoded by A0A0L8RN89_SACEU.
- mannosylinositol phosphorylceramide B (C26) [Golgi] + 1-phosphatidyl-1D-myo-inositol (1-16:1, 2-18:1) [Golgi membrane] → inositol phosphomannosylinositol phosphoceramide B (C26) [Golgi] + diglyceride (1-16:1, 2-18:1) [Golgi membrane]. inositolphosphotransferase (PI (1-16:1, 2-18:1) MIPC-B (C26)) (EC 2.-.-.-), encoded by A0A0L8RN89_SACEU.
- mannosylinositol phosphorylceramide B (C26) [Golgi] + 1-phosphatidyl-1D-myo-inositol (1-18:0, 2-18:1) [Golgi membrane] → inositol phosphomannosylinositol phosphoceramide B (C26) [Golgi] + diglyceride (1-18:0, 2-18:1) [Golgi membrane]. inositolphosphotransferase (PI (1-18:0, 2-18:1) MIPC-B (C26)) (EC 2.-.-.-), encoded by A0A0L8RN89_SACEU.
- mannosylinositol phosphorylceramide B (C26) [Golgi] + 1-phosphatidyl-1D-myo-inositol (1-18:1, 2-18:1) [Golgi membrane] → inositol phosphomannosylinositol phosphoceramide B (C26) [Golgi] + diglyceride (1-18:1, 2-18:1) [Golgi membrane]. inositolphosphotransferase (PI (1-18:1, 2-18:1) MIPC-B (C26)) (EC 2.-.-.-), encoded by A0A0L8RN89_SACEU.
- mannosylinositol phosphorylceramide C (C24) [Golgi] + 1-phosphatidyl-1D-myo-inositol (1-16:0, 2-16:1) [Golgi membrane] → inositol phosphomannosylinositol phosphoceramide C (C24) [Golgi] + diglyceride (1-16:0, 2-16:1) [Golgi membrane]. inositolphosphotransferase (PI (1-16:0, 2-16:1) MIPC-C (C24)) (EC 2.-.-.-), encoded by A0A0L8RN89_SACEU.
- inositol phosphomannosylinositol phosphoceramide C (C24) [Golgi] → 1.33053 inositol phosphomannosylinositol phosphoceramide backbone [Golgi] + 0.284483 C18:0 chain [cytoplasm] + 0.368644 C24:0 chain [cytoplasm]. inositol phosphomannosylinositol phosphoceramide C (C24) [Golgi] SLIME rxn, no gene assigned. NOTES: pseudo-reaction part of the SLIMEr formalism (PR #112); units in mg/gDWh
- inositol phosphomannosylinositol phosphoceramide C (C24) [Golgi] → inositol phosphomannosylinositol phosphoceramide C (C24) [endoplasmic reticulum]. M(IP)2C transport, no gene assigned.
- inositol phosphomannosylinositol phosphoceramide C (C24) [endoplasmic reticulum] → inositol phosphomannosylinositol phosphoceramide C (C24) [Golgi]. M(IP)2C transport (reversible), no gene assigned.
- mannosylinositol phosphorylceramide C (C24) [Golgi] + 1-phosphatidyl-1D-myo-inositol (1-16:1, 2-16:1) [Golgi membrane] → inositol phosphomannosylinositol phosphoceramide C (C24) [Golgi] + diglyceride (1-16:1, 2-16:1) [Golgi membrane]. inositolphosphotransferase (PI (1-16:1, 2-16:1) MIPC-C (C24)) (EC 2.-.-.-), encoded by A0A0L8RN89_SACEU.
- mannosylinositol phosphorylceramide C (C24) [Golgi] + 1-phosphatidyl-1D-myo-inositol (1-18:0, 2-16:1) [Golgi membrane] → inositol phosphomannosylinositol phosphoceramide C (C24) [Golgi] + diglyceride (1-18:0, 2-16:1) [Golgi membrane]. inositolphosphotransferase (PI (1-18:0, 2-16:1) MIPC-C (C24)) (EC 2.-.-.-), encoded by A0A0L8RN89_SACEU.
- mannosylinositol phosphorylceramide C (C24) [Golgi] + 1-phosphatidyl-1D-myo-inositol (1-18:1, 2-16:1) [Golgi membrane] → inositol phosphomannosylinositol phosphoceramide C (C24) [Golgi] + diglyceride (1-18:1, 2-16:1) [Golgi membrane]. inositolphosphotransferase (PI (1-18:1, 2-16:1) MIPC-C (C24)) (EC 2.-.-.-), encoded by A0A0L8RN89_SACEU.
- mannosylinositol phosphorylceramide C (C24) [Golgi] + 1-phosphatidyl-1D-myo-inositol (1-16:0, 2-18:1) [Golgi membrane] → inositol phosphomannosylinositol phosphoceramide C (C24) [Golgi] + diglyceride (1-16:0, 2-18:1) [Golgi membrane]. inositolphosphotransferase (PI (1-16:0, 2-18:1) MIPC-C (C24)) (EC 2.-.-.-), encoded by A0A0L8RN89_SACEU.
- mannosylinositol phosphorylceramide C (C24) [Golgi] + 1-phosphatidyl-1D-myo-inositol (1-16:1, 2-18:1) [Golgi membrane] → inositol phosphomannosylinositol phosphoceramide C (C24) [Golgi] + diglyceride (1-16:1, 2-18:1) [Golgi membrane]. inositolphosphotransferase (PI (1-16:1, 2-18:1) MIPC-C (C24)) (EC 2.-.-.-), encoded by A0A0L8RN89_SACEU.
- mannosylinositol phosphorylceramide C (C24) [Golgi] + 1-phosphatidyl-1D-myo-inositol (1-18:0, 2-18:1) [Golgi membrane] → inositol phosphomannosylinositol phosphoceramide C (C24) [Golgi] + diglyceride (1-18:0, 2-18:1) [Golgi membrane]. inositolphosphotransferase (PI (1-18:0, 2-18:1) MIPC-C (C24)) (EC 2.-.-.-), encoded by A0A0L8RN89_SACEU.
- mannosylinositol phosphorylceramide C (C24) [Golgi] + 1-phosphatidyl-1D-myo-inositol (1-18:1, 2-18:1) [Golgi membrane] → inositol phosphomannosylinositol phosphoceramide C (C24) [Golgi] + diglyceride (1-18:1, 2-18:1) [Golgi membrane]. inositolphosphotransferase (PI (1-18:1, 2-18:1) MIPC-C (C24)) (EC 2.-.-.-), encoded by A0A0L8RN89_SACEU.
- mannosylinositol phosphorylceramide C (C26) [Golgi] + 1-phosphatidyl-1D-myo-inositol (1-16:0, 2-16:1) [Golgi membrane] → inositol phosphomannosylinositol phosphoceramide C (C26) [Golgi] + diglyceride (1-16:0, 2-16:1) [Golgi membrane]. inositolphosphotransferase (PI (1-16:0, 2-16:1) MIPC-C (C26)) (EC 2.-.-.-), encoded by A0A0L8RN89_SACEU.
- inositol phosphomannosylinositol phosphoceramide C (C26) [Golgi] → 1.35858 inositol phosphomannosylinositol phosphoceramide backbone [Golgi] + 0.284483 C18:0 chain [cytoplasm] + 0.396698 C26:0 chain [cytoplasm]. inositol phosphomannosylinositol phosphoceramide C (C26) [Golgi] SLIME rxn, no gene assigned. NOTES: pseudo-reaction part of the SLIMEr formalism (PR #112); units in mg/gDWh
- inositol phosphomannosylinositol phosphoceramide C (C26) [Golgi] → inositol phosphomannosylinositol phosphoceramide C (C26) [endoplasmic reticulum]. M(IP)2C transport, no gene assigned.
- inositol phosphomannosylinositol phosphoceramide C (C26) [endoplasmic reticulum] → inositol phosphomannosylinositol phosphoceramide C (C26) [Golgi]. M(IP)2C transport (reversible), no gene assigned.
- mannosylinositol phosphorylceramide C (C26) [Golgi] + 1-phosphatidyl-1D-myo-inositol (1-16:1, 2-16:1) [Golgi membrane] → inositol phosphomannosylinositol phosphoceramide C (C26) [Golgi] + diglyceride (1-16:1, 2-16:1) [Golgi membrane]. inositolphosphotransferase (PI (1-16:1, 2-16:1) MIPC-C (C26)) (EC 2.-.-.-), encoded by A0A0L8RN89_SACEU.
- mannosylinositol phosphorylceramide C (C26) [Golgi] + 1-phosphatidyl-1D-myo-inositol (1-18:0, 2-16:1) [Golgi membrane] → inositol phosphomannosylinositol phosphoceramide C (C26) [Golgi] + diglyceride (1-18:0, 2-16:1) [Golgi membrane]. inositolphosphotransferase (PI (1-18:0, 2-16:1) MIPC-C (C26)) (EC 2.-.-.-), encoded by A0A0L8RN89_SACEU.
- mannosylinositol phosphorylceramide C (C26) [Golgi] + 1-phosphatidyl-1D-myo-inositol (1-18:1, 2-16:1) [Golgi membrane] → inositol phosphomannosylinositol phosphoceramide C (C26) [Golgi] + diglyceride (1-18:1, 2-16:1) [Golgi membrane]. inositolphosphotransferase (PI (1-18:1, 2-16:1) MIPC-C (C26)) (EC 2.-.-.-), encoded by A0A0L8RN89_SACEU.
- mannosylinositol phosphorylceramide C (C26) [Golgi] + 1-phosphatidyl-1D-myo-inositol (1-16:0, 2-18:1) [Golgi membrane] → inositol phosphomannosylinositol phosphoceramide C (C26) [Golgi] + diglyceride (1-16:0, 2-18:1) [Golgi membrane]. inositolphosphotransferase (PI (1-16:0, 2-18:1) MIPC-C (C26)) (EC 2.-.-.-), encoded by A0A0L8RN89_SACEU.
- mannosylinositol phosphorylceramide C (C26) [Golgi] + 1-phosphatidyl-1D-myo-inositol (1-16:1, 2-18:1) [Golgi membrane] → inositol phosphomannosylinositol phosphoceramide C (C26) [Golgi] + diglyceride (1-16:1, 2-18:1) [Golgi membrane]. inositolphosphotransferase (PI (1-16:1, 2-18:1) MIPC-C (C26)) (EC 2.-.-.-), encoded by A0A0L8RN89_SACEU.
- mannosylinositol phosphorylceramide C (C26) [Golgi] + 1-phosphatidyl-1D-myo-inositol (1-18:0, 2-18:1) [Golgi membrane] → inositol phosphomannosylinositol phosphoceramide C (C26) [Golgi] + diglyceride (1-18:0, 2-18:1) [Golgi membrane]. inositolphosphotransferase (PI (1-18:0, 2-18:1) MIPC-C (C26)) (EC 2.-.-.-), encoded by A0A0L8RN89_SACEU.
- mannosylinositol phosphorylceramide C (C26) [Golgi] + 1-phosphatidyl-1D-myo-inositol (1-18:1, 2-18:1) [Golgi membrane] → inositol phosphomannosylinositol phosphoceramide C (C26) [Golgi] + diglyceride (1-18:1, 2-18:1) [Golgi membrane]. inositolphosphotransferase (PI (1-18:1, 2-18:1) MIPC-C (C26)) (EC 2.-.-.-), encoded by A0A0L8RN89_SACEU.
- mannosylinositol phosphorylceramide D (C24) [Golgi] + 1-phosphatidyl-1D-myo-inositol (1-16:0, 2-16:1) [Golgi membrane] → inositol phosphomannosylinositol phosphoceramide D (C24) [Golgi] + diglyceride (1-16:0, 2-16:1) [Golgi membrane]. inositolphosphotransferase (PI (1-16:0, 2-16:1) MIPC-D (C24)) (EC 2.-.-.-), encoded by A0A0L8RN89_SACEU.
- inositol phosphomannosylinositol phosphoceramide D (C24) [Golgi] → 1.34653 inositol phosphomannosylinositol phosphoceramide backbone [Golgi] + 0.284483 C18:0 chain [cytoplasm] + 0.368644 C24:0 chain [cytoplasm]. inositol phosphomannosylinositol phosphoceramide D (C24) [Golgi] SLIME rxn, no gene assigned. NOTES: pseudo-reaction part of the SLIMEr formalism (PR #112); units in mg/gDWh
- inositol phosphomannosylinositol phosphoceramide D (C24) [Golgi] → inositol phosphomannosylinositol phosphoceramide D (C24) [endoplasmic reticulum]. M(IP)2C transport, no gene assigned.
- inositol phosphomannosylinositol phosphoceramide D (C24) [endoplasmic reticulum] → inositol phosphomannosylinositol phosphoceramide D (C24) [Golgi]. M(IP)2C transport (reversible), no gene assigned.
- mannosylinositol phosphorylceramide D (C24) [Golgi] + 1-phosphatidyl-1D-myo-inositol (1-16:1, 2-16:1) [Golgi membrane] → inositol phosphomannosylinositol phosphoceramide D (C24) [Golgi] + diglyceride (1-16:1, 2-16:1) [Golgi membrane]. inositolphosphotransferase (PI (1-16:1, 2-16:1) MIPC-D (C24)) (EC 2.-.-.-), encoded by A0A0L8RN89_SACEU.
- mannosylinositol phosphorylceramide D (C24) [Golgi] + 1-phosphatidyl-1D-myo-inositol (1-18:0, 2-16:1) [Golgi membrane] → inositol phosphomannosylinositol phosphoceramide D (C24) [Golgi] + diglyceride (1-18:0, 2-16:1) [Golgi membrane]. inositolphosphotransferase (PI (1-18:0, 2-16:1) MIPC-D (C24)) (EC 2.-.-.-), encoded by A0A0L8RN89_SACEU.
- mannosylinositol phosphorylceramide D (C24) [Golgi] + 1-phosphatidyl-1D-myo-inositol (1-18:1, 2-16:1) [Golgi membrane] → inositol phosphomannosylinositol phosphoceramide D (C24) [Golgi] + diglyceride (1-18:1, 2-16:1) [Golgi membrane]. inositolphosphotransferase (PI (1-18:1, 2-16:1) MIPC-D (C24)) (EC 2.-.-.-), encoded by A0A0L8RN89_SACEU.
- mannosylinositol phosphorylceramide D (C24) [Golgi] + 1-phosphatidyl-1D-myo-inositol (1-16:0, 2-18:1) [Golgi membrane] → inositol phosphomannosylinositol phosphoceramide D (C24) [Golgi] + diglyceride (1-16:0, 2-18:1) [Golgi membrane]. inositolphosphotransferase (PI (1-16:0, 2-18:1) MIPC-D (C24)) (EC 2.-.-.-), encoded by A0A0L8RN89_SACEU.
- mannosylinositol phosphorylceramide D (C24) [Golgi] + 1-phosphatidyl-1D-myo-inositol (1-16:1, 2-18:1) [Golgi membrane] → inositol phosphomannosylinositol phosphoceramide D (C24) [Golgi] + diglyceride (1-16:1, 2-18:1) [Golgi membrane]. inositolphosphotransferase (PI (1-16:1, 2-18:1) MIPC-D (C24)) (EC 2.-.-.-), encoded by A0A0L8RN89_SACEU.
- mannosylinositol phosphorylceramide D (C24) [Golgi] + 1-phosphatidyl-1D-myo-inositol (1-18:0, 2-18:1) [Golgi membrane] → inositol phosphomannosylinositol phosphoceramide D (C24) [Golgi] + diglyceride (1-18:0, 2-18:1) [Golgi membrane]. inositolphosphotransferase (PI (1-18:0, 2-18:1) MIPC-D (C24)) (EC 2.-.-.-), encoded by A0A0L8RN89_SACEU.
- mannosylinositol phosphorylceramide D (C24) [Golgi] + 1-phosphatidyl-1D-myo-inositol (1-18:1, 2-18:1) [Golgi membrane] → inositol phosphomannosylinositol phosphoceramide D (C24) [Golgi] + diglyceride (1-18:1, 2-18:1) [Golgi membrane]. inositolphosphotransferase (PI (1-18:1, 2-18:1) MIPC-D (C24)) (EC 2.-.-.-), encoded by A0A0L8RN89_SACEU.
- mannosylinositol phosphorylceramide D (C26) [Golgi] + 1-phosphatidyl-1D-myo-inositol (1-16:0, 2-16:1) [Golgi membrane] → inositol phosphomannosylinositol phosphoceramide D (C26) [Golgi] + diglyceride (1-16:0, 2-16:1) [Golgi membrane]. inositolphosphotransferase (PI (1-16:0, 2-16:1) MIPC-D (C26)) (EC 2.-.-.-), encoded by A0A0L8RN89_SACEU.
- inositol phosphomannosylinositol phosphoceramide D (C26) [Golgi] → 1.37458 inositol phosphomannosylinositol phosphoceramide backbone [Golgi] + 0.284483 C18:0 chain [cytoplasm] + 0.396698 C26:0 chain [cytoplasm]. inositol phosphomannosylinositol phosphoceramide D (C26) [Golgi] SLIME rxn, no gene assigned. NOTES: pseudo-reaction part of the SLIMEr formalism (PR #112); units in mg/gDWh
- inositol phosphomannosylinositol phosphoceramide D (C26) [Golgi] → inositol phosphomannosylinositol phosphoceramide D (C26) [endoplasmic reticulum]. M(IP)2C transport, no gene assigned.
- inositol phosphomannosylinositol phosphoceramide D (C26) [endoplasmic reticulum] → inositol phosphomannosylinositol phosphoceramide D (C26) [Golgi]. M(IP)2C transport (reversible), no gene assigned.
- mannosylinositol phosphorylceramide D (C26) [Golgi] + 1-phosphatidyl-1D-myo-inositol (1-16:1, 2-16:1) [Golgi membrane] → inositol phosphomannosylinositol phosphoceramide D (C26) [Golgi] + diglyceride (1-16:1, 2-16:1) [Golgi membrane]. inositolphosphotransferase (PI (1-16:1, 2-16:1) MIPC-D (C26)) (EC 2.-.-.-), encoded by A0A0L8RN89_SACEU.
- mannosylinositol phosphorylceramide D (C26) [Golgi] + 1-phosphatidyl-1D-myo-inositol (1-18:0, 2-16:1) [Golgi membrane] → inositol phosphomannosylinositol phosphoceramide D (C26) [Golgi] + diglyceride (1-18:0, 2-16:1) [Golgi membrane]. inositolphosphotransferase (PI (1-18:0, 2-16:1) MIPC-D (C26)) (EC 2.-.-.-), encoded by A0A0L8RN89_SACEU.
- mannosylinositol phosphorylceramide D (C26) [Golgi] + 1-phosphatidyl-1D-myo-inositol (1-18:1, 2-16:1) [Golgi membrane] → inositol phosphomannosylinositol phosphoceramide D (C26) [Golgi] + diglyceride (1-18:1, 2-16:1) [Golgi membrane]. inositolphosphotransferase (PI (1-18:1, 2-16:1) MIPC-D (C26)) (EC 2.-.-.-), encoded by A0A0L8RN89_SACEU.
- mannosylinositol phosphorylceramide D (C26) [Golgi] + 1-phosphatidyl-1D-myo-inositol (1-16:0, 2-18:1) [Golgi membrane] → inositol phosphomannosylinositol phosphoceramide D (C26) [Golgi] + diglyceride (1-16:0, 2-18:1) [Golgi membrane]. inositolphosphotransferase (PI (1-16:0, 2-18:1) MIPC-D (C26)) (EC 2.-.-.-), encoded by A0A0L8RN89_SACEU.
- mannosylinositol phosphorylceramide D (C26) [Golgi] + 1-phosphatidyl-1D-myo-inositol (1-16:1, 2-18:1) [Golgi membrane] → inositol phosphomannosylinositol phosphoceramide D (C26) [Golgi] + diglyceride (1-16:1, 2-18:1) [Golgi membrane]. inositolphosphotransferase (PI (1-16:1, 2-18:1) MIPC-D (C26)) (EC 2.-.-.-), encoded by A0A0L8RN89_SACEU.
- mannosylinositol phosphorylceramide D (C26) [Golgi] + 1-phosphatidyl-1D-myo-inositol (1-18:0, 2-18:1) [Golgi membrane] → inositol phosphomannosylinositol phosphoceramide D (C26) [Golgi] + diglyceride (1-18:0, 2-18:1) [Golgi membrane]. inositolphosphotransferase (PI (1-18:0, 2-18:1) MIPC-D (C26)) (EC 2.-.-.-), encoded by A0A0L8RN89_SACEU.
- mannosylinositol phosphorylceramide D (C26) [Golgi] + 1-phosphatidyl-1D-myo-inositol (1-18:1, 2-18:1) [Golgi membrane] → inositol phosphomannosylinositol phosphoceramide D (C26) [Golgi] + diglyceride (1-18:1, 2-18:1) [Golgi membrane]. inositolphosphotransferase (PI (1-18:1, 2-18:1) MIPC-D (C26)) (EC 2.-.-.-), encoded by A0A0L8RN89_SACEU.
- ceramide-1 (C24) [Golgi] + 1-phosphatidyl-1D-myo-inositol (1-16:0, 2-16:1) [Golgi membrane] → inositol-P-ceramide A (C24) [Golgi] + diglyceride (1-16:0, 2-16:1) [Golgi membrane]. IPC synthase (PI (1-16:0, 2-16:1) ceramide-1 (C24)) (EC 2.-.-.-), encoded by A0A0L8RPH3_SACEU and A0A0L8RFW3_SACEU.
- inositol-P-ceramide A (C24) [Golgi] → 0.894264 inositol-P-ceramide backbone [Golgi] + 0.284483 C18:0 chain [cytoplasm] + 0.368644 C24:0 chain [cytoplasm]. inositol-P-ceramide A (C24) [Golgi] SLIME rxn, no gene assigned. NOTES: pseudo-reaction part of the SLIMEr formalism (PR #112); units in mg/gDWh
- inositol-P-ceramide A (C24) [Golgi] → inositol-P-ceramide A (C24) [endoplasmic reticulum]. IPC transport, no gene assigned.
- inositol-P-ceramide A (C24) [endoplasmic reticulum] → inositol-P-ceramide A (C24) [Golgi]. IPC transport (reversible), no gene assigned.
- ceramide-1 (C24) [Golgi] + 1-phosphatidyl-1D-myo-inositol (1-16:1, 2-16:1) [Golgi membrane] → inositol-P-ceramide A (C24) [Golgi] + diglyceride (1-16:1, 2-16:1) [Golgi membrane]. IPC synthase (PI (1-16:1, 2-16:1) ceramide-1 (C24)) (EC 2.-.-.-), encoded by A0A0L8RPH3_SACEU and A0A0L8RFW3_SACEU.
- ceramide-1 (C24) [Golgi] + 1-phosphatidyl-1D-myo-inositol (1-18:0, 2-16:1) [Golgi membrane] → inositol-P-ceramide A (C24) [Golgi] + diglyceride (1-18:0, 2-16:1) [Golgi membrane]. IPC synthase (PI (1-18:0, 2-16:1) ceramide-1 (C24)) (EC 2.-.-.-), encoded by A0A0L8RPH3_SACEU and A0A0L8RFW3_SACEU.
- ceramide-1 (C24) [Golgi] + 1-phosphatidyl-1D-myo-inositol (1-18:1, 2-16:1) [Golgi membrane] → inositol-P-ceramide A (C24) [Golgi] + diglyceride (1-18:1, 2-16:1) [Golgi membrane]. IPC synthase (PI (1-18:1, 2-16:1) ceramide-1 (C24)) (EC 2.-.-.-), encoded by A0A0L8RPH3_SACEU and A0A0L8RFW3_SACEU.
- ceramide-1 (C24) [Golgi] + 1-phosphatidyl-1D-myo-inositol (1-16:0, 2-18:1) [Golgi membrane] → inositol-P-ceramide A (C24) [Golgi] + diglyceride (1-16:0, 2-18:1) [Golgi membrane]. IPC synthase (PI (1-16:0, 2-18:1) ceramide-1 (C24)) (EC 2.-.-.-), encoded by A0A0L8RPH3_SACEU and A0A0L8RFW3_SACEU.
- ceramide-1 (C24) [Golgi] + 1-phosphatidyl-1D-myo-inositol (1-16:1, 2-18:1) [Golgi membrane] → inositol-P-ceramide A (C24) [Golgi] + diglyceride (1-16:1, 2-18:1) [Golgi membrane]. IPC synthase (PI (1-16:1, 2-18:1) ceramide-1 (C24)) (EC 2.-.-.-), encoded by A0A0L8RPH3_SACEU and A0A0L8RFW3_SACEU.
- ceramide-1 (C24) [Golgi] + 1-phosphatidyl-1D-myo-inositol (1-18:0, 2-18:1) [Golgi membrane] → inositol-P-ceramide A (C24) [Golgi] + diglyceride (1-18:0, 2-18:1) [Golgi membrane]. IPC synthase (PI (1-18:0, 2-18:1) ceramide-1 (C24)) (EC 2.-.-.-), encoded by A0A0L8RPH3_SACEU and A0A0L8RFW3_SACEU.
- ceramide-1 (C24) [Golgi] + 1-phosphatidyl-1D-myo-inositol (1-18:1, 2-18:1) [Golgi membrane] → inositol-P-ceramide A (C24) [Golgi] + diglyceride (1-18:1, 2-18:1) [Golgi membrane]. IPC synthase (PI (1-18:1, 2-18:1) ceramide-1 (C24)) (EC 2.-.-.-), encoded by A0A0L8RPH3_SACEU and A0A0L8RFW3_SACEU.
- ceramide-1 (C26) [Golgi] + 1-phosphatidyl-1D-myo-inositol (1-16:0, 2-16:1) [Golgi membrane] → inositol-P-ceramide A (C26) [Golgi] + diglyceride (1-16:0, 2-16:1) [Golgi membrane]. IPC synthase (PI (1-16:0, 2-16:1) ceramide-1 (C26)) (EC 2.-.-.-), encoded by A0A0L8RPH3_SACEU and A0A0L8RFW3_SACEU.
- inositol-P-ceramide A (C26) [Golgi] → 0.922318 inositol-P-ceramide backbone [Golgi] + 0.284483 C18:0 chain [cytoplasm] + 0.396698 C26:0 chain [cytoplasm]. inositol-P-ceramide A (C26) [Golgi] SLIME rxn, no gene assigned. NOTES: pseudo-reaction part of the SLIMEr formalism (PR #112); units in mg/gDWh
- inositol-P-ceramide A (C26) [Golgi] → inositol-P-ceramide A (C26) [endoplasmic reticulum]. IPC transport, no gene assigned.
- inositol-P-ceramide A (C26) [endoplasmic reticulum] → inositol-P-ceramide A (C26) [Golgi]. IPC transport (reversible), no gene assigned.
- ceramide-1 (C26) [Golgi] + 1-phosphatidyl-1D-myo-inositol (1-16:1, 2-16:1) [Golgi membrane] → inositol-P-ceramide A (C26) [Golgi] + diglyceride (1-16:1, 2-16:1) [Golgi membrane]. IPC synthase (PI (1-16:1, 2-16:1) ceramide-1 (C26)) (EC 2.-.-.-), encoded by A0A0L8RPH3_SACEU and A0A0L8RFW3_SACEU.
- ceramide-1 (C26) [Golgi] + 1-phosphatidyl-1D-myo-inositol (1-18:0, 2-16:1) [Golgi membrane] → inositol-P-ceramide A (C26) [Golgi] + diglyceride (1-18:0, 2-16:1) [Golgi membrane]. IPC synthase (PI (1-18:0, 2-16:1) ceramide-1 (C26)) (EC 2.-.-.-), encoded by A0A0L8RPH3_SACEU and A0A0L8RFW3_SACEU.
- ceramide-1 (C26) [Golgi] + 1-phosphatidyl-1D-myo-inositol (1-18:1, 2-16:1) [Golgi membrane] → inositol-P-ceramide A (C26) [Golgi] + diglyceride (1-18:1, 2-16:1) [Golgi membrane]. IPC synthase (PI (1-18:1, 2-16:1) ceramide-1 (C26)) (EC 2.-.-.-), encoded by A0A0L8RPH3_SACEU and A0A0L8RFW3_SACEU.
- ceramide-1 (C26) [Golgi] + 1-phosphatidyl-1D-myo-inositol (1-16:0, 2-18:1) [Golgi membrane] → inositol-P-ceramide A (C26) [Golgi] + diglyceride (1-16:0, 2-18:1) [Golgi membrane]. IPC synthase (PI (1-16:0, 2-18:1) ceramide-1 (C26)) (EC 2.-.-.-), encoded by A0A0L8RPH3_SACEU and A0A0L8RFW3_SACEU.
- ceramide-1 (C26) [Golgi] + 1-phosphatidyl-1D-myo-inositol (1-16:1, 2-18:1) [Golgi membrane] → inositol-P-ceramide A (C26) [Golgi] + diglyceride (1-16:1, 2-18:1) [Golgi membrane]. IPC synthase (PI (1-16:1, 2-18:1) ceramide-1 (C26)) (EC 2.-.-.-), encoded by A0A0L8RPH3_SACEU and A0A0L8RFW3_SACEU.
- ceramide-1 (C26) [Golgi] + 1-phosphatidyl-1D-myo-inositol (1-18:0, 2-18:1) [Golgi membrane] → inositol-P-ceramide A (C26) [Golgi] + diglyceride (1-18:0, 2-18:1) [Golgi membrane]. IPC synthase (PI (1-18:0, 2-18:1) ceramide-1 (C26)) (EC 2.-.-.-), encoded by A0A0L8RPH3_SACEU and A0A0L8RFW3_SACEU.
- ceramide-1 (C26) [Golgi] + 1-phosphatidyl-1D-myo-inositol (1-18:1, 2-18:1) [Golgi membrane] → inositol-P-ceramide A (C26) [Golgi] + diglyceride (1-18:1, 2-18:1) [Golgi membrane]. IPC synthase (PI (1-18:1, 2-18:1) ceramide-1 (C26)) (EC 2.-.-.-), encoded by A0A0L8RPH3_SACEU and A0A0L8RFW3_SACEU.
- ceramide-2 (C24) [Golgi] + 1-phosphatidyl-1D-myo-inositol (1-16:0, 2-16:1) [Golgi membrane] → inositol-P-ceramide B (C24) [Golgi] + diglyceride (1-16:0, 2-16:1) [Golgi membrane]. IPC synthase (PI (1-16:0, 2-16:1) ceramide-2 (C24)) (EC 2.-.-.-), encoded by A0A0L8RPH3_SACEU and A0A0L8RFW3_SACEU.
- inositol-P-ceramide B (C24) [Golgi] → 0.910264 inositol-P-ceramide backbone [Golgi] + 0.284483 C18:0 chain [cytoplasm] + 0.368644 C24:0 chain [cytoplasm]. inositol-P-ceramide B (C24) [Golgi] SLIME rxn, no gene assigned. NOTES: pseudo-reaction part of the SLIMEr formalism (PR #112); units in mg/gDWh
- inositol-P-ceramide B (C24) [Golgi] → inositol-P-ceramide B (C24) [endoplasmic reticulum]. IPC transport, no gene assigned.
- inositol-P-ceramide B (C24) [endoplasmic reticulum] → inositol-P-ceramide B (C24) [Golgi]. IPC transport (reversible), no gene assigned.
- ceramide-2 (C24) [Golgi] + 1-phosphatidyl-1D-myo-inositol (1-16:1, 2-16:1) [Golgi membrane] → inositol-P-ceramide B (C24) [Golgi] + diglyceride (1-16:1, 2-16:1) [Golgi membrane]. IPC synthase (PI (1-16:1, 2-16:1) ceramide-2 (C24)) (EC 2.-.-.-), encoded by A0A0L8RPH3_SACEU and A0A0L8RFW3_SACEU.
- ceramide-2 (C24) [Golgi] + 1-phosphatidyl-1D-myo-inositol (1-18:0, 2-16:1) [Golgi membrane] → inositol-P-ceramide B (C24) [Golgi] + diglyceride (1-18:0, 2-16:1) [Golgi membrane]. IPC synthase (PI (1-18:0, 2-16:1) ceramide-2 (C24)) (EC 2.-.-.-), encoded by A0A0L8RPH3_SACEU and A0A0L8RFW3_SACEU.
- ceramide-2 (C24) [Golgi] + 1-phosphatidyl-1D-myo-inositol (1-18:1, 2-16:1) [Golgi membrane] → inositol-P-ceramide B (C24) [Golgi] + diglyceride (1-18:1, 2-16:1) [Golgi membrane]. IPC synthase (PI (1-18:1, 2-16:1) ceramide-2 (C24)) (EC 2.-.-.-), encoded by A0A0L8RPH3_SACEU and A0A0L8RFW3_SACEU.
- ceramide-2 (C24) [Golgi] + 1-phosphatidyl-1D-myo-inositol (1-16:0, 2-18:1) [Golgi membrane] → inositol-P-ceramide B (C24) [Golgi] + diglyceride (1-16:0, 2-18:1) [Golgi membrane]. IPC synthase (PI (1-16:0, 2-18:1) ceramide-2 (C24)) (EC 2.-.-.-), encoded by A0A0L8RPH3_SACEU and A0A0L8RFW3_SACEU.
- ceramide-2 (C24) [Golgi] + 1-phosphatidyl-1D-myo-inositol (1-16:1, 2-18:1) [Golgi membrane] → inositol-P-ceramide B (C24) [Golgi] + diglyceride (1-16:1, 2-18:1) [Golgi membrane]. IPC synthase (PI (1-16:1, 2-18:1) ceramide-2 (C24)) (EC 2.-.-.-), encoded by A0A0L8RPH3_SACEU and A0A0L8RFW3_SACEU.
- ceramide-2 (C24) [Golgi] + 1-phosphatidyl-1D-myo-inositol (1-18:0, 2-18:1) [Golgi membrane] → inositol-P-ceramide B (C24) [Golgi] + diglyceride (1-18:0, 2-18:1) [Golgi membrane]. IPC synthase (PI (1-18:0, 2-18:1) ceramide-2 (C24)) (EC 2.-.-.-), encoded by A0A0L8RPH3_SACEU and A0A0L8RFW3_SACEU.
- ceramide-2 (C24) [Golgi] + 1-phosphatidyl-1D-myo-inositol (1-18:1, 2-18:1) [Golgi membrane] → inositol-P-ceramide B (C24) [Golgi] + diglyceride (1-18:1, 2-18:1) [Golgi membrane]. IPC synthase (PI (1-18:1, 2-18:1) ceramide-2 (C24)) (EC 2.-.-.-), encoded by A0A0L8RPH3_SACEU and A0A0L8RFW3_SACEU.
- ceramide-2 (C26) [Golgi] + 1-phosphatidyl-1D-myo-inositol (1-16:0, 2-16:1) [Golgi membrane] → inositol-P-ceramide B (C26) [Golgi] + diglyceride (1-16:0, 2-16:1) [Golgi membrane]. IPC synthase (PI (1-16:0, 2-16:1) ceramide-2 (C26)) (EC 2.-.-.-), encoded by A0A0L8RPH3_SACEU and A0A0L8RFW3_SACEU.
- inositol-P-ceramide B (C26) [Golgi] → 0.938317 inositol-P-ceramide backbone [Golgi] + 0.284483 C18:0 chain [cytoplasm] + 0.396698 C26:0 chain [cytoplasm]. inositol-P-ceramide B (C26) [Golgi] SLIME rxn, no gene assigned. NOTES: pseudo-reaction part of the SLIMEr formalism (PR #112); units in mg/gDWh
- inositol-P-ceramide B (C26) [Golgi] → inositol-P-ceramide B (C26) [endoplasmic reticulum]. IPC transport, no gene assigned.
- inositol-P-ceramide B (C26) [endoplasmic reticulum] → inositol-P-ceramide B (C26) [Golgi]. IPC transport (reversible), no gene assigned.
- ceramide-2 (C26) [Golgi] + 1-phosphatidyl-1D-myo-inositol (1-16:1, 2-16:1) [Golgi membrane] → inositol-P-ceramide B (C26) [Golgi] + diglyceride (1-16:1, 2-16:1) [Golgi membrane]. IPC synthase (PI (1-16:1, 2-16:1) ceramide-2 (C26)) (EC 2.-.-.-), encoded by A0A0L8RPH3_SACEU and A0A0L8RFW3_SACEU.
- ceramide-2 (C26) [Golgi] + 1-phosphatidyl-1D-myo-inositol (1-18:0, 2-16:1) [Golgi membrane] → inositol-P-ceramide B (C26) [Golgi] + diglyceride (1-18:0, 2-16:1) [Golgi membrane]. IPC synthase (PI (1-18:0, 2-16:1) ceramide-2 (C26)) (EC 2.-.-.-), encoded by A0A0L8RPH3_SACEU and A0A0L8RFW3_SACEU.
- ceramide-2 (C26) [Golgi] + 1-phosphatidyl-1D-myo-inositol (1-18:1, 2-16:1) [Golgi membrane] → inositol-P-ceramide B (C26) [Golgi] + diglyceride (1-18:1, 2-16:1) [Golgi membrane]. IPC synthase (PI (1-18:1, 2-16:1) ceramide-2 (C26)) (EC 2.-.-.-), encoded by A0A0L8RPH3_SACEU and A0A0L8RFW3_SACEU.
- ceramide-2 (C26) [Golgi] + 1-phosphatidyl-1D-myo-inositol (1-16:0, 2-18:1) [Golgi membrane] → inositol-P-ceramide B (C26) [Golgi] + diglyceride (1-16:0, 2-18:1) [Golgi membrane]. IPC synthase (PI (1-16:0, 2-18:1) ceramide-2 (C26)) (EC 2.-.-.-), encoded by A0A0L8RPH3_SACEU and A0A0L8RFW3_SACEU.
- ceramide-2 (C26) [Golgi] + 1-phosphatidyl-1D-myo-inositol (1-16:1, 2-18:1) [Golgi membrane] → inositol-P-ceramide B (C26) [Golgi] + diglyceride (1-16:1, 2-18:1) [Golgi membrane]. IPC synthase (PI (1-16:1, 2-18:1) ceramide-2 (C26)) (EC 2.-.-.-), encoded by A0A0L8RPH3_SACEU and A0A0L8RFW3_SACEU.
- ceramide-2 (C26) [Golgi] + 1-phosphatidyl-1D-myo-inositol (1-18:0, 2-18:1) [Golgi membrane] → inositol-P-ceramide B (C26) [Golgi] + diglyceride (1-18:0, 2-18:1) [Golgi membrane]. IPC synthase (PI (1-18:0, 2-18:1) ceramide-2 (C26)) (EC 2.-.-.-), encoded by A0A0L8RPH3_SACEU and A0A0L8RFW3_SACEU.
- ceramide-2 (C26) [Golgi] + 1-phosphatidyl-1D-myo-inositol (1-18:1, 2-18:1) [Golgi membrane] → inositol-P-ceramide B (C26) [Golgi] + diglyceride (1-18:1, 2-18:1) [Golgi membrane]. IPC synthase (PI (1-18:1, 2-18:1) ceramide-2 (C26)) (EC 2.-.-.-), encoded by A0A0L8RPH3_SACEU and A0A0L8RFW3_SACEU.
- mannosylinositol phosphorylceramide B' (C24) [Golgi] → 1.07241 mannosylinositol phosphorylceramide backbone [Golgi] + 0.284483 C18:0 chain [cytoplasm] + 0.368644 C24:0 chain [cytoplasm]. mannosylinositol phosphorylceramide B' (C24) [Golgi] SLIME rxn, no gene assigned. NOTES: pseudo-reaction part of the SLIMEr formalism (PR #112); units in mg/gDWh
- mannosylinositol phosphorylceramide backbone [Golgi] → mannosylinositol phosphorylceramide backbone [cytoplasm]. mannosylinositol phosphorylceramide transport, no gene assigned. NOTES: pseudo-reaction part of the SLIMEr formalism (PR #112); units in mg/gDWh
- mannosylinositol phosphorylceramide B' (C26) [Golgi] → 1.10046 mannosylinositol phosphorylceramide backbone [Golgi] + 0.284483 C18:0 chain [cytoplasm] + 0.396698 C26:0 chain [cytoplasm]. mannosylinositol phosphorylceramide B' (C26) [Golgi] SLIME rxn, no gene assigned. NOTES: pseudo-reaction part of the SLIMEr formalism (PR #112); units in mg/gDWh
- mannosylinositol phosphorylceramide C (C24) [Golgi] → 1.08841 mannosylinositol phosphorylceramide backbone [Golgi] + 0.284483 C18:0 chain [cytoplasm] + 0.368644 C24:0 chain [cytoplasm]. mannosylinositol phosphorylceramide C (C24) [Golgi] SLIME rxn, no gene assigned. NOTES: pseudo-reaction part of the SLIMEr formalism (PR #112); units in mg/gDWh
- mannosylinositol phosphorylceramide C (C26) [Golgi] → 1.11646 mannosylinositol phosphorylceramide backbone [Golgi] + 0.284483 C18:0 chain [cytoplasm] + 0.396698 C26:0 chain [cytoplasm]. mannosylinositol phosphorylceramide C (C26) [Golgi] SLIME rxn, no gene assigned. NOTES: pseudo-reaction part of the SLIMEr formalism (PR #112); units in mg/gDWh
- mannosylinositol phosphorylceramide A (C24) [Golgi] → 1.05641 mannosylinositol phosphorylceramide backbone [Golgi] + 0.284483 C18:0 chain [cytoplasm] + 0.368644 C24:0 chain [cytoplasm]. mannosylinositol phosphorylceramide A (C24) [Golgi] SLIME rxn, no gene assigned. NOTES: pseudo-reaction part of the SLIMEr formalism (PR #112); units in mg/gDWh
- mannosylinositol phosphorylceramide A (C26) [Golgi] → 1.08446 mannosylinositol phosphorylceramide backbone [Golgi] + 0.284483 C18:0 chain [cytoplasm] + 0.396698 C26:0 chain [cytoplasm]. mannosylinositol phosphorylceramide A (C26) [Golgi] SLIME rxn, no gene assigned. NOTES: pseudo-reaction part of the SLIMEr formalism (PR #112); units in mg/gDWh
- mannosylinositol phosphorylceramide B (C24) [Golgi] → 1.07241 mannosylinositol phosphorylceramide backbone [Golgi] + 0.284483 C18:0 chain [cytoplasm] + 0.368644 C24:0 chain [cytoplasm]. mannosylinositol phosphorylceramide B (C24) [Golgi] SLIME rxn, no gene assigned. NOTES: pseudo-reaction part of the SLIMEr formalism (PR #112); units in mg/gDWh
- mannosylinositol phosphorylceramide B (C26) [Golgi] → 1.10046 mannosylinositol phosphorylceramide backbone [Golgi] + 0.284483 C18:0 chain [cytoplasm] + 0.396698 C26:0 chain [cytoplasm]. mannosylinositol phosphorylceramide B (C26) [Golgi] SLIME rxn, no gene assigned. NOTES: pseudo-reaction part of the SLIMEr formalism (PR #112); units in mg/gDWh
- mannosylinositol phosphorylceramide D (C24) [Golgi] → 1.1044 mannosylinositol phosphorylceramide backbone [Golgi] + 0.284483 C18:0 chain [cytoplasm] + 0.368644 C24:0 chain [cytoplasm]. mannosylinositol phosphorylceramide D (C24) [Golgi] SLIME rxn, no gene assigned. NOTES: pseudo-reaction part of the SLIMEr formalism (PR #112); units in mg/gDWh
- mannosylinositol phosphorylceramide D (C26) [Golgi] → 1.13246 mannosylinositol phosphorylceramide backbone [Golgi] + 0.284483 C18:0 chain [cytoplasm] + 0.396698 C26:0 chain [cytoplasm]. mannosylinositol phosphorylceramide D (C26) [Golgi] SLIME rxn, no gene assigned. NOTES: pseudo-reaction part of the SLIMEr formalism (PR #112); units in mg/gDWh
- 1-phosphatidyl-1D-myo-inositol (1-16:0, 2-16:1) → 0.809028 1-phosphatidyl-1D-myo-inositol backbone + 0.256429 C16:0 chain + 0.254413 C16:1 chain in the cytoplasm. 1-phosphatidyl-1D-myo-inositol (1-16:0, 2-16:1) [cytoplasm] SLIME rxn, no gene assigned. NOTES: pseudo-reaction part of the SLIMEr formalism (PR #112); units in mg/gDWh
- 1-phosphatidyl-1D-myo-inositol (1-16:1, 2-16:1) → 0.807012 1-phosphatidyl-1D-myo-inositol backbone + 0.508826 C16:1 chain in the cytoplasm. 1-phosphatidyl-1D-myo-inositol (1-16:1, 2-16:1) [cytoplasm] SLIME rxn, no gene assigned. NOTES: pseudo-reaction part of the SLIMEr formalism (PR #112); units in mg/gDWh
- 1-phosphatidyl-1D-myo-inositol (1-18:0, 2-16:1) → 0.837082 1-phosphatidyl-1D-myo-inositol backbone + 0.254413 C16:1 chain + 0.284483 C18:0 chain in the cytoplasm. 1-phosphatidyl-1D-myo-inositol (1-18:0, 2-16:1) [cytoplasm] SLIME rxn, no gene assigned. NOTES: pseudo-reaction part of the SLIMEr formalism (PR #112); units in mg/gDWh